Glyoxylate and dicarboxylate metabolism - Deinococcus wulumuqiensis
KEGG pathway dwu00630
Organism: Deinococcus wulumuqiensis (Prokaryotes > Bacteria > Deinococcota > Deinococcus)
Genes are placed on KEGG's reference pathway by orthology. The organism may not use every step.
Class: Metabolism > Carbohydrate metabolism

Glyoxylate cycle (module M00012, complete in this genome):
(1) Acetyl-CoA + Oxaloacetate <=> Citrate. Citrate + CoA <=> Acetyl-CoA + H2O + Oxaloacetate (R00351, EC 2.3.3.1, 2.3.3.5). Catalysed by citrate synthase: DVJ83_15895; 2-methylcitrate synthase: DVJ83_07525.
(2) Citrate <=> cis-Aconitate. Citrate <=> cis-Aconitate + H2O (R01325, EC 4.2.1.3). Catalysed by aconitate hydratase A / 2-methylisocitrate dehydratase: acnA (DVJ83_02675).
(3) cis-Aconitate <=> Isocitrate. Isocitrate <=> cis-Aconitate + H2O (R01900, EC 4.2.1.3). Catalysed by aconitate hydratase A / 2-methylisocitrate dehydratase: acnA.
(4) Isocitrate => Glyoxylate. Isocitrate <=> Succinate + Glyoxylate (R00479, EC 4.1.3.1). Catalysed by isocitrate/methylisocitrate lyase: DVJ83_07135.
(5) Acetyl-CoA + Glyoxylate => (S)-Malate. (S)-Malate + CoA <=> Acetyl-CoA + H2O + Glyoxylate (R00472, EC 2.3.3.9). Catalysed by malate synthase: DVJ83_14620. Alternatively: L-Malyl-CoA <=> Acetyl-CoA + Glyoxylate (R00473). No gene is listed for this reaction. Then: L-Malyl-CoA + H2O <=> (S)-Malate + CoA (R10612, EC 3.1.2.30). Catalysed by (3S)-malyl-CoA thioesterase: DVJ83_08830.
(6) (S)-Malate <=> Oxaloacetate. (S)-Malate + NAD+ <=> Oxaloacetate + NADH + H+ (R00342, EC 1.1.1.37). Catalysed by malate dehydrogenase: DVJ83_12780.

Photorespiration (module M00532, partly present):
(1) D-Ribulose 1,5-bisphosphate => 2-Phosphoglycolate + 3-Phospho-D-glycerate. Reaction R03140. No gene is listed for this step.
(2) 2-Phosphoglycolate => Glycolate. Reaction R01334. No gene is listed for this step.
(3) Glycolate + Oxygen <=> Glyoxylate + Hydrogen peroxide (R00475, EC 1.1.3.15). Catalysed by glycolate dehydrogenase FAD-linked subunit: DVJ83_02655; glycolate dehydrogenase iron-sulfur subunit: DVJ83_02660.
(4) Hydrogen peroxide => Oxygen. 2 Hydrogen peroxide <=> Oxygen + 2 H2O (R00009, EC 1.11.1.6). Catalysed by catalase: DVJ83_01425, DVJ83_14715.
(5) From the product of step 3: Glyoxylate + L-Glutamate => 2-Oxoglutarate + Glycine. Glycine + 2-Oxoglutarate <=> Glyoxylate + L-Glutamate (R00372, EC 2.6.1.44, 2.6.1.-). Catalysed by alanine-glyoxylate transaminase / serine-glyoxylate transaminase / serine-pyruvate transaminase: DVJ83_04095; 2-aminoadipate transaminase: DVJ83_03110.
Alternative to step 5: Glyoxylate => Glycine. L-Alanine + Glyoxylate <=> Pyruvate + Glycine (R00369, EC 2.6.1.44, 2.6.1.-). Catalysed by alanine-glyoxylate transaminase / serine-glyoxylate transaminase / serine-pyruvate transaminase: DVJ83_04095; 2-aminoadipate transaminase: DVJ83_03110.
(6) Glycine => L-Serine. 5,10-Methylenetetrahydrofolate + Glycine + H2O <=> Tetrahydrofolate + L-Serine (R00945, EC 2.1.2.1). Catalysed by glycine hydroxymethyltransferase: DVJ83_11295.
(7) L-Serine + Glyoxylate <=> Hydroxypyruvate + Glycine (R00588, EC 2.6.1.45). Catalysed by alanine-glyoxylate transaminase / serine-glyoxylate transaminase / serine-pyruvate transaminase: DVJ83_04095.
(8) Hydroxypyruvate => D-Glycerate. Reaction R01388 or R01392. No gene is listed for this step.
(9) D-Glycerate => 3-Phospho-D-glycerate. Reaction R01514. No gene is listed for this step.
(10) From the product of step 7: Glycine => Ammonia. Glycine + Tetrahydrofolate + NAD+ <=> 5,10-Methylenetetrahydrofolate + Ammonia + CO2 + NADH + H+ (R01221, EC 1.4.1.27). Catalysed by glycine cleavage system P protein (glycine dehydrogenase): gcvP (DVJ83_02330); dihydrolipoyl dehydrogenase: lpdA (DVJ83_09605), lpdA (DVJ83_10445); glycine cleavage system T protein (aminomethyltransferase): gcvT (DVJ83_02320); glycine cleavage system H protein: gcvH (DVJ83_02325).

Propanoyl-CoA metabolism, propanoyl-CoA => succinyl-CoA (module M00741, partly present):
(1) Propanoyl-CoA => (S)-Methylmalonyl-CoA. Reaction R01859. No gene is listed for this step.
(2) (S)-Methylmalonyl-CoA => (R)-Methylmalonyl-CoA. (R)-Methylmalonyl-CoA <=> (S)-Methylmalonyl-CoA (R02765, EC 5.1.99.1). Catalysed by methylmalonyl-CoA/ethylmalonyl-CoA epimerase: DVJ83_01260.
(3) (R)-Methylmalonyl-CoA <=> Succinyl-CoA (R00833, EC 5.4.99.2). Catalysed by methylmalonyl-CoA mutase: DVJ83_02970; methylmalonyl-CoA mutase, N-terminal domain: DVJ83_05235; methylmalonyl-CoA mutase, C-terminal domain: DVJ83_01210.

Further reactions:
Acetyl-CoA => Acetoacetyl-CoA. 2 Acetyl-CoA <=> CoA + Acetoacetyl-CoA (R00238, EC 2.3.1.9). Catalysed by acetyl-CoA C-acetyltransferase: DVJ83_01625, DVJ83_02910.
(2S)-Ethylmalonyl-CoA <=> (2R)-Ethylmalonyl-CoA (R09979, EC 5.1.99.1). Catalysed by methylmalonyl-CoA/ethylmalonyl-CoA epimerase: DVJ83_01260.
Formate <=> CO2. Formate + NAD+ <=> H+ + CO2 + NADH (R00519, EC 1.17.1.9). Catalysed by formate dehydrogenase major subunit: DVJ83_03995.
Glycolate => Glyoxylate. Glycolate + Acceptor <=> Glyoxylate + Reduced acceptor (R00476, EC 1.1.99.14). Catalysed by glycolate dehydrogenase FAD-linked subunit: DVJ83_02655; glycolate dehydrogenase iron-sulfur subunit: DVJ83_02660.
L-Glutamate => L-Glutamine. ATP + L-Glutamate + Ammonia <=> ADP + Orthophosphate + L-Glutamine (R00253, EC 6.3.1.2). Catalysed by glutamine synthetase: glnA (DVJ83_00040), DVJ83_01200.
Acetate => Acetyl-CoA. ATP + Acetate + CoA <=> AMP + Diphosphate + Acetyl-CoA (R00235, EC 6.2.1.1). Catalysed by acetyl-CoA synthetase: acs (DVJ83_10175).
N-Formylderivatives => Formate. 10-Formyltetrahydrofolate + H2O <=> Formate + Tetrahydrofolate (R00944, EC 3.5.1.10). Catalysed by formyltetrahydrofolate deformylase: purU (DVJ83_08310).

Modules complete in this genome:
Glyoxylate cycle (M00012)
Glycine cleavage system (M00621)
